A KEGG organism pathway
Organism: Legionella israelensis (Prokaryotes > Bacteria > other Gammaproteobacteria > Legionella)
Genes are placed on KEGG's reference pathway by orthology. The organism may not use every step.

[Reactions]
- 5-Oxopentanoate <=> Glutarate. 5-Oxopentanoate + NAD+ + H2O <=> Glutarate + NADH + H+ (R02401, EC 1.2.1.20). Catalysed by succinate-semialdehyde dehydrogenase / glutarate-semialdehyde dehydrogenase: E4T55_14540.
- Glutaryl-CoA => Crotonoyl-CoA. Glutaryl-CoA + Electron-transferring flavoprotein <=> Crotonoyl-CoA + Reduced electron-transferring flavoprotein + CO2 (R02488, EC 1.3.8.6). Catalysed by glutaryl-CoA dehydrogenase: E4T55_09980.
- Crotonoyl-CoA => (S)-3-Hydroxybutanoyl-CoA. (S)-3-Hydroxybutanoyl-CoA <=> Crotonoyl-CoA + H2O (R03026, EC 4.2.1.17). Catalysed by 3-hydroxyacyl-CoA dehydrogenase / enoyl-CoA hydratase / 3-hydroxybutyryl-CoA epimerase: E4T55_01675.
- (S)-3-Hydroxybutanoyl-CoA <=> Acetoacetyl-CoA. (S)-3-Hydroxybutanoyl-CoA + NAD+ <=> Acetoacetyl-CoA + NADH + H+ (R01975, EC 1.1.1.35). Catalysed by 3-hydroxyacyl-CoA dehydrogenase / enoyl-CoA hydratase / 3-hydroxybutyryl-CoA epimerase: E4T55_01675.
- Acetoacetyl-CoA => Acetyl-CoA. 2 Acetyl-CoA <=> CoA + Acetoacetyl-CoA (R00238, EC 2.3.1.9). Catalysed by acetyl-CoA C-acetyltransferase: E4T55_01680, E4T55_02555, E4T55_04410.
- L-2-Aminoadipate 6-semialdehyde <=> L-2-Aminoadipate (R13037). Catalysed by L-aminoadipate-semialdehyde dehydrogenase: E4T55_14850.
- [Dihydrolipoyllysine-residue succinyltransferase] S-glutaryldihydrolipoyllysine => Glutaryl-CoA. Glutaryl-CoA + Enzyme N6-(dihydrolipoyl)lysine <=> CoA + [Dihydrolipoyllysine-residue succinyltransferase] S-glutaryldihydrolipoyllysine (R02571, EC 2.3.1.61). Catalysed by 2-oxoglutarate dehydrogenase E2 component (dihydrolipoamide succinyltransferase): odhB (E4T55_09810).
- Enzyme N6-(dihydrolipoyl)lysine => Enzyme N6-(lipoyl)lysine. Enzyme N6-(dihydrolipoyl)lysine + NAD+ <=> Enzyme N6-(lipoyl)lysine + NADH + H+ (R07618, EC 1.8.1.4). Catalysed by dihydrolipoyl dehydrogenase: lpdA (E4T55_00775), E4T55_14500.
- D-Lysine <=> 6-Amino-2-oxohexanoate. D-Lysine + 2-Oxo acid <=> 6-Amino-2-oxohexanoate + D-Amino acid (R02851, EC 2.6.1.21). Catalysed by D-alanine transaminase: E4T55_01295.
- 4-Trimethylammoniobutanal => 4-Trimethylammoniobutanoate. 4-Trimethylammoniobutanal + NAD+ + H2O <=> 4-Trimethylammoniobutanoate + NADH + H+ (R03283, EC 1.2.1.3). Catalysed by aldehyde dehydrogenase (NAD+): E4T55_14000.

The pathway described above: Lysine degradation - Legionella israelensis
KEGG pathway lib00310
Class: Metabolism > Amino acid metabolism
